Coenzyme A biosynthesis in Ruegeria denitrificans

Class: Cofactor biosynthesis. Proteins placed by automatic annotation (unreviewed entries).

Sub-pathway: CoA from (R)-pantothenate
Step 1 of 5: pantothenate kinase (EC 2.7.1.33). Genes: coaX (RUE5091_00554, A0A0P1I2N4)
  (R)-pantothenate + ATP = (R)-4'-phosphopantothenate + ADP + H(+) [RHEA:16373]
Step 3 of 5: phosphopantothenoylcysteine decarboxylase (EC 4.1.1.36); phosphopantothenate--cysteine ligase (CTP) (EC 6.3.2.5). Genes: coaBC_1 (RUE5091_02235, A0A0P1IAD2)
  N-[(R)-4-phosphopantothenoyl]-L-cysteine + H(+) = (R)-4'-phosphopantetheine + CO2 [RHEA:16793]
  (R)-4'-phosphopantothenate + L-cysteine + CTP = N-[(R)-4-phosphopantothenoyl]-L-cysteine + CMP + diphosphate + H(+) [RHEA:19397]
Step 4 of 5: pantetheine-phosphate adenylyltransferase (EC 2.7.7.3). Genes: coaD (RUE5091_01677, A0A0P1I877)
  (R)-4'-phosphopantetheine + ATP + H(+) = 3'-dephospho-CoA + diphosphate [RHEA:19801]
Step 5 of 5: dephospho-CoA kinase (EC 2.7.1.24). Genes: coaE (RUE5091_03689, A0A0P1IN01)
  3'-dephospho-CoA + ATP = ADP + CoA + H(+) [RHEA:18245]
